CMP-KDO biosynthesis II (from D-arabinose 5-phosphate)

Organism: Ipomoea triloba
Source: Plant Reactome R-ITR-1119532; GO: purine deoxyribonucleotide biosynthetic process (GO:0009153)

Inferred computationally, by protein orthology, from the curated rice pathway; names of forms and residue numbers follow that pathway's proteins.

Part of: Carbohydrate metabolism

Steps (the source gives no order):

Reaction 1: 2-dehydro-3-deoxyphosphooctonate aldolase
Inputs: D-arabinose 5-phosphate + H2O + PEP
Outputs: 3-deoxy-D-manno-octulosonate 8-P + Pi
Compartment: cytosol
Enzyme or catalyst: Homologues of 2-dehydro-3-deoxyphosphooctonate aldolase (LOC_OS12G10784.1), 3-deoxy-8-phosphooctulonate synthase activity (EC 2.5.1.55)
Where:
  D-arabinose 5-phosphate = aldehydo-D-arabinose 5-phosphate
  PEP = phosphonatoenolpyruvate
  3-deoxy-D-manno-octulosonate 8-P = 8-phospho-3-deoxy-D-manno-oct-2-ulosonic acid
  Homologues of 2-dehydro-3-deoxyphosphooctonate aldolase (LOC_OS12G10784.1) = any of LOC116031530, LOC116016881

Reaction 2: 3-deoxy-manno-octulosonate cytidylyltransferase
Inputs: 3-deoxy-D-manno-octulosonate + CTP
Outputs: CMP-3-deoxy-D-manno-octulosonate + PPi
Compartment: cytosol
Enzyme or catalyst: LOC115998004, 3-deoxy-manno-octulosonate cytidylyltransferase activity (EC 2.7.7.38)
Where:
  3-deoxy-D-manno-octulosonate = keto-3-deoxy-D-manno-octulosonic acid
  CMP-3-deoxy-D-manno-octulosonate = CMP-3-deoxy-alpha-D-manno-octulosonic acid

Genes (3): LOC115998004, LOC116016881, LOC116031530